# Chloroalkane and chloroalkene degradation - Ottowia oryzae
KEGG pathway otk00625
Organism: Ottowia oryzae (Prokaryotes > Bacteria > Betaproteobacteria > Ottowia)
The steps and any description are KEGG's general ones. This genome's genes are matched to them by orthology.
Class: Metabolism > Xenobiotics biodegradation and metabolism

[Reactions]
* 1,2-Dichloroethane => 2-Chloroethanol. 1,2-Dichloroethane + H2O <=> 2-Chloroethanol + Hydrochloric acid (R05284, EC 3.8.1.5). Catalysed by haloalkane dehalogenase: C6570_11570.
* Chloroacetaldehyde => Chloroacetic acid. Chloroacetaldehyde + NAD+ + H2O <=> Chloroacetic acid + NADH + H+ (R05286, EC 1.2.1.3). Catalysed by aldehyde dehydrogenase (NAD+): C6570_08105, C6570_14440.
* Chloroacetic acid => Glycolate. Chloroacetic acid + H2O <=> Glycolate + Hydrochloric acid (R05287, EC 3.8.1.2). Catalysed by 2-haloacid dehalogenase: C6570_10800.
* trans-1,3-Dichloropropene => trans-3-Chloro-2-propene-1-ol. trans-1,3-Dichloropropene + H2O <=> trans-3-Chloro-2-propene-1-ol + Hydrochloric acid (R05367, EC 3.8.1.5). Catalysed by haloalkane dehalogenase: C6570_11570.
* trans-3-Chloro-2-propene-1-ol => trans-3-Chloroallyl aldehyde. trans-3-Chloro-2-propene-1-ol + NAD+ <=> trans-3-Chloroallyl aldehyde + NADH + H+ (R05233, EC 1.1.1.1). Catalysed by S-(hydroxymethyl)glutathione dehydrogenase / alcohol dehydrogenase: C6570_03125.
* trans-3-Chloroallyl aldehyde => trans-3-Chloroacrylic acid. trans-3-Chloroallyl aldehyde + H2O <=> trans-3-Chloroacrylic acid + 2 H+ (R05237, EC 1.2.1.3). Catalysed by aldehyde dehydrogenase (NAD+): C6570_08105, C6570_14440.
* cis-1,3-Dichloropropene => cis-3-Chloro-2-propene-1-ol. cis-1,3-Dichloropropene + H2O <=> cis-3-Chloro-2-propene-1-ol + Hydrochloric acid (R05368, EC 3.8.1.5). Catalysed by haloalkane dehalogenase: C6570_11570.
* cis-3-Chloro-2-propene-1-ol => cis-3-Chloroallyl aldehyde. cis-3-Chloro-2-propene-1-ol + NAD+ <=> cis-3-Chloroallyl aldehyde + NADH + H+ (R05234, EC 1.1.1.1). Catalysed by S-(hydroxymethyl)glutathione dehydrogenase / alcohol dehydrogenase: C6570_03125.
* cis-3-Chloroallyl aldehyde => cis-3-Chloroacrylic acid. cis-3-Chloroallyl aldehyde + H2O <=> cis-3-Chloroacrylic acid + 2 H+ (R05238, EC 1.2.1.3). Catalysed by aldehyde dehydrogenase (NAD+): C6570_08105, C6570_14440.
